RNA degradation - Pseudomonas kermanshahensis
KEGG pathway pkm03018
Organism: Pseudomonas kermanshahensis (Prokaryotes > Bacteria > other Gammaproteobacteria > Pseudomonas)
Projected from a reference pathway through KEGG orthologs, so not all of it need apply to this organism.
Only part of this genome's gene assignments is listed here.
Class: Genetic Information Processing > Folding, sorting and degradation

Genes:
  ppk1 (PZ739_26875): polyphosphate kinase 1 [K00937; EC 2.7.4.1]
  pnp (PZ739_24225): polyribonucleotide nucleotidyltransferase [K00962; EC 2.7.7.8]
  PZ739_24170: polynucleotide adenylyltransferase PcnB [K00970; EC 2.7.7.19]
  eno (PZ739_05760): phosphopyruvate hydratase [K01689; EC 4.2.1.11]
  rho (PZ739_26860): transcription termination factor Rho [K03628]
  recQ (PZ739_20880): DNA helicase RecQ [K03654; EC 5.6.2.4]
  hfq (PZ739_25165): host factor-I protein [K03666]
  rhlB (PZ739_23415): ATP-dependent RNA helicase RhlB [K03732; EC 5.6.2.7]
  dnaK (PZ739_24335): molecular chaperone DnaK [K04043]
  groL (PZ739_23080): chaperonin GroEL [K04077; EC 5.6.1.7]
  PZ739_07235: DEAD\/DEAH box helicase [K05592; EC 5.6.2.7]
  rne (PZ739_07430): ribonuclease E [K08300; EC 3.1.26.12]
  PZ739_26490: RNA pyrophosphohydrolase [K08311; EC 3.6.1.-]
  PZ739_24520: DEAD\/DEAH box helicase [K11927; EC 5.6.2.7]
  PZ739_25590: DEAD\/DEAH box helicase [K11927; EC 5.6.2.7]
  rnr (PZ739_25110): ribonuclease R [K12573; EC 3.1.13.1]
  ppk2 (PZ739_01440): polyphosphate kinase 2 [K22468; EC 2.7.4.34]
  ppk2 (PZ739_03630): polyphosphate kinase 2 [K22468; EC 2.7.4.34]
